Urea cycle in Azospirillum humicireducens

Class: Nitrogen metabolism. Proteins placed by automatic annotation (unreviewed entries).

Sub-pathway: L-ornithine and urea from L-arginine
Step 1 of 1: arginase (EC 3.5.3.1). Genes: rocF (A6A40_15365, A0A2R4VPX8)
  L-arginine + H2O = urea + L-ornithine [RHEA:20569]
